L-kynurenine degradation in Sporisorium scitamineum

Class: Amino-acid degradation. Proteins placed by automatic annotation (unreviewed entries).

Sub-pathway: L-alanine and anthranilate from L-kynurenine
Step 1 of 1: kynureninase (EC 3.7.1.3). Genes: SSCI11430.1 (A0A0F7S6P0)
  L-kynurenine + H2O = anthranilate + L-alanine + H(+) [RHEA:16813]
  3-hydroxy-L-kynurenine + H2O = 3-hydroxyanthranilate + L-alanine + H(+) [RHEA:25143]
